# Isoleucine Biosynthesis (SMP0398985, PW409888)

Organism: Bradyrhizobium japonicum USDA 6
Category: Metabolite Pathway / Metabolic
Propagated by homology from SMP0000838

## Description
Isoleucine biosynthesis begins with L-threonine from the threonine biosynthesis pathway. L-threonine interacts with threonine dehydratase biosynthetic releasing water, a hydrogen ion and (2Z)-2-aminobut-2-enoate. The latter is isomerized into a 2-iminobutanoate which interacts with water and a hydrogen ion spontaneously, resulting in the release of ammonium and 2-ketobutyric acid. 2-ketobutyric acid reacts with pyruvic acid and hydrogen ions through an acetohydroxybutanoate synthase / acetolactate synthase 2 resulting in carbon dioxide and (S)-2-Aceto-2-hydroxybutanoic acid. (S)-2-Aceto-2-hydroxybutanoic acid is reduced by an NADPH driven acetohydroxy acid isomeroreductase releasing NADP and acetohydroxy acid isomeroreductase. The latter compound is dehydrated by a dihydroxy acid dehydratase resulting in 3-methyl-2-oxovaleric acid. This compound reacts in a reversible reaction with L-glutamic acid through a Branched-chain-amino-acid aminotransferase resulting in oxoglutaric acid and L-isoleucine. L-isoleucine can also be transported into the cytoplasm through two different methods: a branched chain amino acid ABC transporter or a branched chain amino acid transporter BrnQy.

## Reactions among these elements
1.  (2Z)-2-aminobut-2-enoate => 2-iminobutanoate
2. 2-iminobutanoate + Water + Hydrogen Ion => Ammonium + 2-Ketobutyric acid
3. 3-Methyl-2-oxovaleric acid <=> 2-Keto-3-methyl-valerate

## Proteins
Carboxylic ester hydrolase

## Genes in the diagram
ilvI

## Compounds and other labels in the diagram
 (2Z)-2-aminobut-2-enoate; (R) 2,3-Dihydroxy-3-methylvalerate; (S)-2-Aceto-2-hydroxybutanoic acid; 2-iminobutanoate; 2-Keto-3-methyl-valerate; 2-Ketobutyric acid; 3-Methyl-2-oxovaleric acid; Adenosine diphosphate; Adenosine triphosphate; Ammonium; Carbon dioxide; Hydrogen Ion; L-Glutamic acid; L-Isoleucine; L-Threonine; NADP; NADPH; Oxoglutaric acid; Phosphate; Pyruvic acid; Sodium; Water